# Basal cell carcinoma - Pongo pygmaeus (Bornean orangutan)
KEGG pathway ppyg05217
Organism: Pongo pygmaeus (Bornean orangutan) (Eukaryotes > Animals > Mammals > Primates)
The steps and any description are KEGG's general ones. This genome's genes are matched to them by orthology.
Class: Human Diseases > Cancer: specific types

## Interactions and regulation (reference wiring, genes placed by orthology)
SHH inhibits PTCH1.
TP53 has lost its interaction with CDKN1A, GADD45A/GADD45B/GADD45G, BAX, BAK1/129011548 [BAK], DDB2 and POLK.
SMO activates SUFU.
SUFU has lost its interaction with GLI1/GLI2/GLI3.
GLI1/GLI2/GLI3 induces expression of BMP2/BMP4, HHIP, GLI1, PTCH1/PTCH2 and WNT2B group (WNT2B, WNT2, WNT4, WNT5B, WNT5A, WNT6, WNT7B, WNT7A, WNT9B, WNT9A, WNT10B, WNT10A, WNT11, WNT16, WNT1).
WNT2B group activates FZD2 group (FZD2, FZD3, FZD4, FZD8, FZD5, FZD6, FZD7, FZD1, FZD10, FZD9).
FZD2 group activates DVL1/DVL2/DVL3.
DVL1/DVL2/DVL3 inhibits GSK3B.
GSK3B inhibits CTNNB1.
CTNNB1 activates TCF7 group (TCF7, TCF7L1, TCF7L2, LEF1).
KIF7 binds SUFU.

## Genes
WNT2B (129021014): wingless-type MMTV integration site family, member 2 [K00182]
WNT2 (129040729): wingless-type MMTV integration site family, member 2 [K00182]
WNT4 (129016345): wingless-type MMTV integration site family, member 4 [K00408]
WNT5B (129009539): wingless-type MMTV integration site family, member 5 [K00444]
WNT5A (129033921): wingless-type MMTV integration site family, member 5 [K00444]
WNT6 (129031815): wingless-type MMTV integration site family, member 6 [K00445]
WNT7B (129023595): wingless-type MMTV integration site family, member 7 [K00572]
WNT7A (129033553): wingless-type MMTV integration site family, member 7 [K00572]
WNT9B (129017910): wingless-type MMTV integration site family, member 9 [K01064]
WNT9A (129021683): wingless-type MMTV integration site family, member 9 [K01064]
WNT10B (129009392): wingless-type MMTV integration site family, member 10 [K01357]
WNT10A (129031816): wingless-type MMTV integration site family, member 10 [K01357]
WNT11 (129008081): wingless-type MMTV integration site family, member 11 [K01384]
WNT16 (129041298): wingless-type MMTV integration site family, member 16 [K01558]
APC2 (129020685): (RefSeq) adenomatous polyposis coli protein 2 isoform X3 [K02085]
APC (129036974): (RefSeq) adenomatous polyposis coli protein isoform X1 [K02085]
CTNNB1 (129033619): catenin beta 1 [K02105]
AXIN1 (129015517): (RefSeq) axin-1 isoform X1 [K02157]
BAX (129020237): (RefSeq) apoptosis regulator BAX isoform X2 [K02159]
FZD2 (129018191): frizzled 2 [K02235]
FZD3 (129042731): frizzled 3 [K02329]
DVL1 (129010803): segment polarity protein dishevelled [K02353]
DVL2 (129017471): segment polarity protein dishevelled [K02353]
DVL3 (129033544): segment polarity protein dishevelled [K02353]
FZD4 (129007301): frizzled 4 [K02354]
FZD8 (129006053): frizzled 5/8 [K02375]
FZD5 (129031952): frizzled 5/8 [K02375]
FZD6 (129042367): frizzled 6 [K02376]
FZD7 (129032101): frizzled 1/7 [K02432]
FZD1 (129041171): frizzled 1/7 [K02432]
TCF7 (129036888): transcription factor 7 [K02620]
FZD10 (129010800): frizzled 9/10 [K02842]
FZD9 (129040026): frizzled 9/10 [K02842]
GSK3B (129033779): (RefSeq) glycogen synthase kinase-3 beta isoform X1 [K03083; EC 2.7.11.26]
WNT1 (129009393): wingless-type MMTV integration site family, member 1 [K03209]
POLK (129036877): DNA polymerase kappa isoform X1 [K03511; EC 2.7.7.7]
AXIN2 (129016667): axin 2 [K04385]
GADD45A (129015009): growth arrest and DNA-damage-inducible protein [K04402]
GADD45B (129020730): growth arrest and DNA-damage-inducible protein [K04402]
GADD45G (129044522): growth arrest and DNA-damage-inducible protein [K04402]
TP53 (129017148): (RefSeq) cellular tumor antigen P53 [K04451]
TCF7L1 (129030261): transcription factor 7-like 1 [K04490]
TCF7L2 (129045299): transcription factor 7-like 2 [K04491]
LEF1 (129035173): lymphoid enhancer-binding factor 1 [K04492]
BMP4 (129012077): (RefSeq) bone morphogenetic protein 4 isoform X1 [K04662]
PTCH1 (129043980): patched 1 [K06225]
SMO (129041722): smoothened [K06226]
SUFU (129006753): suppressor of fused [K06229]
GLI3 (129041069): zinc finger protein GLI3 [K06230]
HHIP (129035809): hedgehog interacting protein [K06231]
CDKN1A (129038566): cyclin-dependent kinase inhibitor 1A [K06625]
DDB2 (129008019): (RefSeq) DNA damage-binding protein 2 isoform X1 [K10140]
PTCH2 (129037969): patched 2 [K11101]
SHH (129040701): (RefSeq) sonic hedgehog protein [K11988]
129011548: bcl-2 homologous antagonist/killer-like [K14021]
BAK1 (129037905): (RefSeq) bcl-2 homologous antagonist/killer isoform X1 [K14021]
GLI1 (129010944): zinc finger protein GLI1 [K16797]
GLI2 (129031979): zinc finger protein GLI2 [K16798]
KIF7 (129013733): kinesin family member 7 [K18806]
BMP2 (129021963): (RefSeq) bone morphogenetic protein 2 [K21283]
